Phospholipid metabolism in Limnochorda pilosa

Class: Lipid metabolism. Proteins placed by automatic annotation (unreviewed entries).

Member: acyl phosphate:glycerol-3-phosphate acyltransferase (EC 2.3.1.275). Genes: plsY (LIP_1215, A0A0K2SJ63)
  an acyl phosphate + sn-glycerol 3-phosphate = a 1-acyl-sn-glycero-3-phosphate + phosphate [RHEA:34075]
Member: phosphate acyltransferase (EC 2.3.1.274). Genes: plsX (LIP_1120, A0A0K2SIX1), plsX (LIP_1614, A0A0K2SK34)
  a fatty acyl-[ACP] + phosphate = an acyl phosphate + holo-[ACP] [RHEA:42292]
